Glyoxylate and dicarboxylate metabolism in Rhodococcus kyotonensis KB10
Subsystem of EMBL GEMs Rhodococcus kyotonensis KB10, a genome-scale metabolic model of Rhodococcus kyotonensis KB10. It holds 3 reactions and 6 genes.
The model file names no subsystems; reactions are grouped by the subsystem or pathway that their identifiers have in BiGG, VMH, KEGG or MetaCyc, so a group may be only a fragment of its pathway.

1. Glycolate oxidase, EC 1.1.3.15
   Glycolate + O2 → Glyoxylate + Hydrogen peroxide  (cytosol)
   Genes: WP_068423436.1 or WP_068427007.1

2. Glyoxylate oxidase
   Glyoxylate + H2O + NAD+ → 2 H+ + NADH + Oxalate  (cytosol)
   Genes: WP_068420477.1 or WP_068429331.1 or WP_068432382.1

3. Glycine oxidase, EC 1.4.3.19, 1.4.3.3
   Glycine + H2O + O2 → Glyoxylate + Hydrogen peroxide + Ammonium  (cytosol)
   Genes: WP_068422045.1